Pathway: Methane metabolism - Lachnoanaerobaculum umeaense
KEGG pathway lua00680
Organism: Lachnoanaerobaculum umeaense (Prokaryotes > Bacteria > Clostridia > Lachnoanaerobaculum)
The steps and any description are KEGG's general ones. This genome's genes are matched to them by orthology.
Class: Metabolism > Energy metabolism

## Serine biosynthesis, glycerate-3P => serine (module M00020, partly present)
1) 3-Phospho-D-glycerate => 3-Phosphonooxypyruvate. 3-Phospho-D-glycerate + NAD+ <=> 3-Phosphonooxypyruvate + NADH + H+ (R01513, EC 1.1.1.95). Catalysed by D-3-phosphoglycerate dehydrogenase / 2-oxoglutarate reductase: D4A81_00850.
2) 3-Phosphonooxypyruvate => O-Phospho-L-serine. O-Phospho-L-serine + 2-Oxoglutarate <=> 3-Phosphonooxypyruvate + L-Glutamate (R04173, EC 2.6.1.52). Catalysed by phosphoserine aminotransferase: serC (D4A81_00845).
3) O-Phospho-L-serine => L-Serine. Reaction R00582. No gene is listed for this step.

## Formaldehyde assimilation, ribulose monophosphate pathway (module M00345, partly present)
1) D-Ribulose 5-phosphate + Formaldehyde => D-arabino-Hex-3-ulose 6-phosphate. Reaction R05338. No gene is listed for this step.
2) D-arabino-Hex-3-ulose 6-phosphate => D-Fructose 6-phosphate. Reaction R05339. No gene is listed for this step.
3) D-Fructose 6-phosphate => D-Fructose 1,6-bisphosphate. ATP + D-Fructose 6-phosphate <=> ADP + D-Fructose 1,6-bisphosphate (R00756, EC 2.7.1.11). Catalysed by 6-phosphofructokinase 1: pfkA (D4A81_13000); ATP-dependent phosphofructokinase / diphosphate-dependent phosphofructokinase: D4A81_00640, D4A81_08145.
4) D-Fructose 1,6-bisphosphate <=> D-Glyceraldehyde 3-phosphate. D-Fructose 1,6-bisphosphate <=> Glycerone phosphate + D-Glyceraldehyde 3-phosphate (R01068, EC 4.1.2.13). Catalysed by fructose-bisphosphate aldolase, class II: fba (D4A81_05460), D4A81_11570, D4A81_12735.

## Further reactions
- Glycine => L-Serine. 5,10-Methylenetetrahydrofolate + Glycine + H2O <=> Tetrahydrofolate + L-Serine (R00945, EC 2.1.2.1). Catalysed by glycine hydroxymethyltransferase: D4A81_10110.
- 2-Phospho-D-glycerate <=> Phosphoenolpyruvate. 2-Phospho-D-glycerate <=> Phosphoenolpyruvate + H2O (R00658, EC 4.2.1.11). Catalysed by enolase 1/2/3: D4A81_03935.
- Acetate <=> Acetyl phosphate. ATP + Acetate <=> ADP + Acetyl phosphate (R00315, EC 2.7.2.1). Catalysed by acetate kinase: D4A81_02640.
- Acetyl phosphate <=> Acetyl-CoA. Acetyl-CoA + Orthophosphate <=> CoA + Acetyl phosphate (R00230, EC 2.3.1.8). Catalysed by phosphate acetyltransferase: pta (D4A81_02635).
- D-Fructose 1,6-bisphosphate => D-Fructose 6-phosphate. D-Fructose 1,6-bisphosphate + H2O <=> D-Fructose 6-phosphate + Orthophosphate (R00762, EC 3.1.3.11). Catalysed by fructose-1,6-bisphosphatase III: D4A81_05515.
- L-Serine => 5,10-Methylenetetrahydromethanopterin. L-Serine + 5,6,7,8-Tetrahydromethanopterin <=> 5,10-Methylenetetrahydromethanopterin + Glycine + H2O (R09099, EC 2.1.2.1). Catalysed by glycine hydroxymethyltransferase: D4A81_10110.
- 2-Phospho-D-glycerate <=> 3-Phospho-D-glycerate (R01518, EC 5.4.2.12). Catalysed by 2,3-bisphosphoglycerate-independent phosphoglycerate mutase: D4A81_10830; 2,3-bisphosphoglycerate-independent phosphoglycerate mutase: D4A81_10415.
